MapMan bin: Cellular respiration > oxidative phosphorylation > cytochrome c > CCM cytochrome c maturation system (system I) > CcmABC complex
Species: Aquilegia oxysepala
Database: MapMan bin assignment (PLAZA 5.0)
Identifier: 2.4.4.2.1
Parent bin: Cellular respiration > oxidative phosphorylation > cytochrome c > CCM cytochrome c maturation system (system I)
Child terms with annotated genes: Cellular respiration > oxidative phosphorylation > cytochrome c > CCM cytochrome c maturation system (system I) > CcmABC complex > ATP-binding component CcmA (2); Cellular respiration > oxidative phosphorylation > cytochrome c > CCM cytochrome c maturation system (system I) > CcmABC complex > component CcmC (1)

Cellular respiration > oxidative phosphorylation > cytochrome c > CCM cytochrome c maturation system (system I) > CcmABC complex > ATP-binding component CcmA (2):
Aqoxy5G03664 Aqoxy2G01213

Cellular respiration > oxidative phosphorylation > cytochrome c > CCM cytochrome c maturation system (system I) > CcmABC complex > component CcmC (1):
Aqoxy3G01137
